Gga3
Organism: Mus musculus (translated from human by orthology)
Evidence: text mining, prediction, high-throughput screens or automatic expansion of pathway diagrams; not curated as such by hand
Identifier: Q8BMI3
Protein name: ADP-ribosylation factor-binding protein GGA3

Text-mined or predicted regulation:
- Transcription factors without a cited paper, each regulates transcription of Gga3: Ctcf, Egr1, Foxa1, Foxp1, Sox2, Spi1, Znf263 [PAZAR, DoRothEA confidence D]; Irf2, Mynn, Sp4, Srebf1 [ReMap, DoRothEA confidence D]; Yy1 [ENCODE-proximal]; Zbtb33 [ENCODE-proximal, HOCOMOCO, JASPAR, ReMap, DoRothEA confidence C]